One subsystem of EMBL GEMs Entomoplasma luminosum ATCC 49195, a genome-scale metabolic model of Entomoplasma luminosum ATCC 49195: 3 reactions and 1 gene.
The model file names no subsystems; reactions are grouped by the subsystem or pathway that their identifiers have in BiGG, VMH, KEGG or MetaCyc, so a group may be only a fragment of its pathway.

1. Succinyl-diaminopimelate desuccinylase, EC 3.5.1.18
   H2O + N-Succinyl-LL-2,6-diaminoheptanedioate → LL-2,6-Diaminoheptanedioate + Succinate  (cytosol)
   Genes: WP_025734626.1

2. Succinyldiaminopimelate transaminase, EC 2.6.1.17
   2-Oxoglutarate + N-Succinyl-LL-2,6-diaminoheptanedioate ⇌ L-Glutamate + N-Succinyl-2-L-amino-6-oxoheptanedioate  (cytosol)

3. Tetrahydrodipicolinate succinylase, EC 2.3.1.117
   H2O + Succinyl-CoA + 2,3,4,5-Tetrahydrodipicolinate → CoA + N-Succinyl-2-L-amino-6-oxoheptanedioate  (cytosol)

Subsystem: Threonine and Lysine Metabolism